Organism: Candidatus Roizmanbacteria bacterium, genome GCA_016700135.1 (Other_Bacteria); 2 of 11 orthologous groups of one pathway present.

- PrsA, Phosphoribosylpyrophosphate synthetase (COG0462; EC 2.7.6.1): IPM65_05315 (QQS43542.1, 345 aa)
  D-ribose 5-phosphate + ATP = 5-phospho-alpha-D-ribose 1-diphosphate + AMP + H(+)
- HIS2, Histidinol phosphatase, PHP family (COG1387; EC 3.1.3.15): IPM65_04235 (QQS43341.1, 617 aa)
  L-histidinol phosphate + H2O = L-histidinol + phosphate
Not found in this genome: HisG (COG0040), HisI2 (COG0140), HisI1 (COG0139), HisA (COG0106), HisF (COG0107), HisH (COG0118), HisB2 (COG0131), HisB1/GmhB (COG0241), HisD (COG0141)

Pathway or system: Histidine biosynthesis.
